Organism: Paracoccus laeviglucosivorans. Proteins placed by automatic annotation (unreviewed entries).

Member: carnitine 3-dehydrogenase (EC 1.1.1.108). Genes: SAMN06265221_102300 (A0A521BHY7)
  carnitine + NAD(+) = 3-dehydrocarnitine + NADH + H(+) [RHEA:19265]

Pathway: carnitine metabolism (amine and polyamine metabolism) in Paracoccus laeviglucosivorans.
